One carbon pool by folate - Franconibacter pulveris
KEGG pathway fpul00670
Organism: Franconibacter pulveris (Prokaryotes > Bacteria > Enterobacteria > Franconibacter)
Projected from a reference pathway through KEGG orthologs, so not all of it need apply to this organism.
Class: Metabolism > Metabolism of cofactors and vitamins

## Cysteine biosynthesis, homocysteine + serine => cysteine (module M00338, complete in this genome)
Step 1: L-Serine + L-Homocysteine => L-Cystathionine. L-Serine + L-Homocysteine <=> L-Cystathionine + H2O (R01290, EC 4.2.1.22). Catalysed by cystathionine beta-synthase: ACBV55_05555.
Step 2: L-Cystathionine => L-Cysteine. L-Cystathionine + H2O <=> L-Cysteine + Ammonia + 2-Oxobutanoate (R01001, EC 4.4.1.1). Catalysed by cystathionine gamma-lyase: ACBV55_05560.

## C1-unit interconversion, prokaryotes (module M00140, partly present)
Step 1: Tetrahydrofolate <=> 5,10-Methylenetetrahydrofolate. 5,10-Methylenetetrahydrofolate + Glycine + H2O <=> Tetrahydrofolate + L-Serine (R00945, EC 2.1.2.1). Catalysed by glycine hydroxymethyltransferase: glyA (ACBV55_17305).
Step 2: 5,10-Methylenetetrahydrofolate <=> 5,10-Methenyltetrahydrofolate. 5,10-Methylenetetrahydrofolate + NADP+ <=> 5,10-Methenyltetrahydrofolate + NADPH (R01220, EC 1.5.1.5). Catalysed by methylenetetrahydrofolate dehydrogenase (NADP+) / methenyltetrahydrofolate cyclohydrolase: folD (ACBV55_05620).
Step 3: 5,10-Methenyltetrahydrofolate <=> 10-Formyltetrahydrofolate. 5,10-Methenyltetrahydrofolate + H2O <=> 10-Formyltetrahydrofolate + H+ (R01655, EC 3.5.4.9). Catalysed by methylenetetrahydrofolate dehydrogenase (NADP+) / methenyltetrahydrofolate cyclohydrolase: folD.
Step 4: 10-Formyltetrahydrofolate <=> Tetrahydrofolate. Reaction R00943. No gene is listed for this step.

## Further reactions
- L-Methionine => S-Adenosyl-L-methionine. Orthophosphate + Diphosphate + S-Adenosyl-L-methionine <=> ATP + L-Methionine + H2O (R00177, EC 2.5.1.6). Catalysed by S-adenosylmethionine synthetase: metK (ACBV55_18965).
- 5-Methyltetrahydrofolate <=> Tetrahydrofolate. 5-Methyltetrahydrofolate + L-Homocysteine <=> Tetrahydrofolate + L-Methionine (R00946, EC 2.1.1.13). Catalysed by 5-methyltetrahydrofolate--homocysteine methyltransferase: metH (ACBV55_01305).
- Tetrahydrofolate <=> 5,10-Methylenetetrahydrofolate. [Protein]-S8-aminomethyldihydrolipoyllysine + Tetrahydrofolate <=> Dihydrolipoylprotein + 5,10-Methylenetetrahydrofolate + Ammonia (R04125, EC 2.1.2.10). Catalysed by glycine cleavage system T protein (aminomethyltransferase): gcvT (ACBV55_18850).
- 5,10-Methylenetetrahydrofolate <=> Dihydrofolate. dUMP + 5,10-Methylenetetrahydrofolate <=> Dihydrofolate + dTMP (R02101, EC 2.1.1.45). Catalysed by thymidylate synthase: thyA (ACBV55_18595).
- Dihydrofolate <=> Tetrahydrofolate. Tetrahydrofolate + NAD+ <=> Dihydrofolate + NADH + H+ (R00936, EC 1.5.1.3). Catalysed by dihydrofolate reductase: folA (ACBV55_03215); dihydromonapterin reductase / dihydrofolate reductase: folM (ACBV55_12500).
- Dihydrofolate <=> Tetrahydrofolate. Tetrahydrofolate + NADP+ <=> Dihydrofolate + NADPH + H+ (R00939, EC 1.5.1.3). Catalysed by dihydrofolate reductase: folA; dihydromonapterin reductase / dihydrofolate reductase: folM.
- 5,10-Methylenetetrahydrofolate => 5-Methyltetrahydrofolate. 5-Methyltetrahydrofolate + NAD+ <=> 5,10-Methylenetetrahydrofolate + NADH + H+ (R07168, EC 1.5.1.54). Catalysed by methylenetetrahydrofolate reductase (NADH): metF (ACBV55_00505).
- 5,10-Methenyltetrahydrofolate => Folinic acid. Folinic acid <=> 5,10-Methenyltetrahydrofolate + H2O (R02300, EC 2.1.2.10). Catalysed by glycine cleavage system T protein (aminomethyltransferase): gcvT.
- Folinic acid => 5,10-Methenyltetrahydrofolate. ATP + Folinic acid + H+ <=> ADP + Orthophosphate + 5,10-Methenyltetrahydrofolate (R02301, EC 6.3.3.2). Catalysed by 5-formyltetrahydrofolate cyclo-ligase: ACBV55_18885.
- 5,10-Methenyltetrahydrofolate => Tetrahydrofolate. 5'-Phosphoribosylglycinamide + 5,10-Methenyltetrahydrofolate + H2O <=> 5'-Phosphoribosyl-N-formylglycinamide + Tetrahydrofolate (R04326, EC 2.1.2.2). Catalysed by phosphoribosylglycinamide formyltransferase 1: purN (ACBV55_17040).
- 10-Formyltetrahydrofolate => Tetrahydrofolate. 10-Formyltetrahydrofolate + H2O <=> Formate + Tetrahydrofolate (R00944, EC 3.5.1.10). Catalysed by formyltetrahydrofolate deformylase: purU (ACBV55_09760).
- 10-Formyltetrahydrofolate <=> Tetrahydrofolate. 10-Formyltetrahydrofolate + 5'-Phosphoribosylglycinamide <=> Tetrahydrofolate + 5'-Phosphoribosyl-N-formylglycinamide (R04325, EC 2.1.2.2). Catalysed by phosphoribosylglycinamide formyltransferase 1: purN.
- 10-Formyltetrahydrofolate <=> Tetrahydrofolate. 10-Formyltetrahydrofolate + 1-(5'-Phosphoribosyl)-5-amino-4-imidazolecarboxamide <=> Tetrahydrofolate + 1-(5'-Phosphoribosyl)-5-formamido-4-imidazolecarboxamide (R04560, EC 2.1.2.3). Catalysed by phosphoribosylaminoimidazolecarboxamide formyltransferase / IMP cyclohydrolase: purH (ACBV55_01240).
- L-Homocysteine => L-Methionine. S-Methyl-L-methionine + L-Homocysteine <=> 2 L-Methionine (R11063, EC 2.1.1.10). Catalysed by homocysteine S-methyltransferase: mmuM (ACBV55_04705).
- Folate => Tetrahydrofolate. Tetrahydrofolate + 2 NAD+ <=> Folate + 2 NADH + 2 H+ (R00937, EC 1.5.1.3). Catalysed by dihydrofolate reductase: folA.
- Folate => Tetrahydrofolate. Tetrahydrofolate + 2 NADP+ <=> Folate + 2 NADPH + 2 H+ (R00940, EC 1.5.1.3). Catalysed by dihydrofolate reductase: folA.
- Folate <=> Dihydrofolate. Dihydrofolate + NAD+ <=> Folate + NADH + H+ (R02235, EC 1.5.1.3). Catalysed by dihydrofolate reductase: folA.
- Folate <=> Dihydrofolate. Dihydrofolate + NADP+ <=> Folate + NADPH + H+ (R02236, EC 1.5.1.3). Catalysed by dihydrofolate reductase: folA.

## Other genes on the map
- gcvP (ACBV55_18840): (GenBank) aminomethyl-transferring glycine dehydrogenase [K00281; EC 1.4.4.2]
- lpdA (ACBV55_03560): (GenBank) dihydrolipoyl dehydrogenase [K00382; EC 1.8.1.4]
- gcvH (ACBV55_18845): (GenBank) glycine cleavage system protein GcvH [K02437]

## Modules complete in this genome
- Tetrahydrofolate biosynthesis, GTP => THF (M00126)
- Cysteine biosynthesis, homocysteine + serine => cysteine (M00338)
- Glycine cleavage system (M00621)
